Organism: Homo sapiens

Components:
PLAC8L1 (PLAC8-like protein 1, UniProt A1L4L8)
OXT (Oxytocin-neurophysin 1 proprotein, UniProt P01178)
ODF1 (Outer dense fiber protein 1, UniProt Q14990)
NOTCH2NLA (Notch homolog 2 N-terminal-like protein A, UniProt Q7Z3S9)
SPMIP6 (Sperm microtubule inner protein 6, UniProt Q8NCR6)
NIF3L1 (NIF3-like protein 1, UniProt Q9GZT8)

hu.MAP: huMAP3_13381.1
Evidence: machine learning method evidence used in automatic assertion (ECO:0008004)

Complex: Predicted complex NIF3L1-NOTCH2NLA-ODF1-OXT and others
Complex Portal accession: CPX-15489